L-proline degradation into L-glutamate in Clohesyomyces aquaticus

Class: Amino-acid degradation. Proteins placed by automatic annotation (unreviewed entries).

Sub-pathway: L-glutamate from L-proline
Step 2 of 2: L-glutamate gamma-semialdehyde dehydrogenase (EC 1.2.1.88). Genes: BCR34DRAFT_599699 (A0A1Y1ZU33)
  L-glutamate 5-semialdehyde + NAD(+) + H2O = L-glutamate + NADH + 2 H(+) [RHEA:30235]
